# Protein modification > glycosylation > N-linked glycosylation > oligosaccharyl transferase (OST) complex > component HAP6

Organism: Chenopodium quinoa
Source: MapMan bin assignment (MapMan store resource 546)

Genes assigned to this bin (3):
- aur62013766-ra
- aur62023389-ra
- aur62043414-ra

Identifier: 18.1.1.5.6
Parent bin: Protein modification > glycosylation > N-linked glycosylation > oligosaccharyl transferase (OST) complex
